Polypeptide chain elongation in Acinetobacter equi

Class: Protein biosynthesis. Proteins placed by automatic annotation (unreviewed entries).

Other members. Genes: efp (AOY20_08595, A0A0N7GXT1)
